EMBL GEMs Actinospica robiniae DSM 44927: Histidine metabolism
Organism: Actinospica robiniae DSM 44927
16 reactions and 20 genes.
The model file names no subsystems; reactions are grouped by the subsystem or pathway that their identifiers have in BiGG, VMH, KEGG or MetaCyc, so a group may be only a fragment of its pathway.

- Allantoate + H2O <-> (-)-Ureidoglycolate + Urea in the cytosol. Allantoate amidinohydrolase  reversible (EC 3.5.3.4), encoded by WP_034276714.1.
- ATP + Alpha-D-Ribose 5-phosphate <-> AMP + H+ + 5-Phospho-alpha-D-ribose 1-diphosphate in the cytosol. Phosphoribosylpyrophosphate synthetase (EC 2.7.6.1), encoded by WP_034265022.1 or WP_034267555.1.
- ATP + 5-Phospho-alpha-D-ribose 1-diphosphate -> Diphosphate + 1-(5-Phosphoribosyl)-ATP in the cytosol. ATP phosphoribosyltransferase (EC 2.4.2.17), encoded by WP_034278871.1.
- H2O + 1-(5-Phosphoribosyl)-ATP -> H+ + Diphosphate + 1-(5-Phosphoribosyl)-AMP in the cytosol. Phosphoribosyl-ATP pyrophosphatase (EC 3.6.1.31), encoded by WP_034271577.1.
- H2O + 1-(5-Phosphoribosyl)-AMP -> 1-(5-Phosphoribosyl)-5-[(5-phosphoribosylamino)methylideneamino]imidazole-4-carboxamide in the cytosol. Phosphoribosyl-AMP cyclohydrolase (EC 3.5.4.19), encoded by WP_034269306.1.
- 1-(5-Phosphoribosyl)-5-[(5-phosphoribosylamino)methylideneamino]imidazole-4-carboxamide <-> 5-[(5-phospho-1-deoxyribulos-1-ylamino)methylideneamino]-1-(5-phosphoribosyl)imidazole-4-carboxamide in the cytosol. 1-(5-phosphoribosyl)-5-[(5-phosphoribosylamino)methylideneamino)imidazole-4-carboxamide isomerase (EC 5.3.1.16), encoded by WP_034269271.1.
- L-Glutamine + 5-[(5-phospho-1-deoxyribulos-1-ylamino)methylideneamino]-1-(5-phosphoribosyl)imidazole-4-carboxamide -> 5-Amino-1-(5-Phospho-D-ribosyl)imidazole-4-carboxamide + D-erythro-1-(Imidazol-4-yl)glycerol 3-phosphate + L-Glutamate + H+ in the cytosol. Imidazole-glycerol-3-phosphate synthase (EC 4.1.3.-), encoded by WP_034269277.1.
- D-erythro-1-(Imidazol-4-yl)glycerol 3-phosphate -> H2O + 3-(Imidazol-4-yl)-2-oxopropyl phosphate in the cytosol. Imidazoleglycerol-phosphate dehydratase (EC 4.2.1.19), encoded by WP_034277705.1.
- L-Glutamate + 3-(Imidazol-4-yl)-2-oxopropyl phosphate -> 2-Oxoglutarate + L-Histidinol phosphate in the cytosol. Histidinol-phosphate transaminase (EC 2.6.1.9), encoded by WP_034266676.1 or WP_034269068.1 or WP_051451726.1 or WP_084316296.1.
- H2O + L-Histidinol phosphate -> L-Histidinol + Phosphate in the cytosol. Histidinol-phosphatase (EC 3.1.3.15), encoded by WP_034272542.1.
- H2O + L-Histidinol + 2 NAD+ -> 3 H+ + L-Histidine + 2 NADH in the cytosol. Histidinol dehydrogenase (EC 1.1.1.23), encoded by WP_051452550.1.
- L-Histidine -> Ammonium + Urocanate in the cytosol. Histidase r (EC 4.3.1.3), encoded by WP_034263562.1 or WP_084316520.1.
- H2O + Urocanate -> 4-Imidazolone-5-propanoate in the cytosol. Urocanase (EC 4.2.1.49), encoded by WP_034266918.1.
- H2O + 4-Imidazolone-5-propanoate -> H+ + N-Formimidoyl-L-glutamate in the cytosol. Imidazolonepropionase (EC 3.5.2.7), encoded by WP_034266914.1.
- 2 H+ + H2O + N-Formimidoyl-L-glutamate -> Ammonia + N-Formyl-L-glutamate in the cytosol. FORGLUIH (EC 3.5.3.13), encoded by WP_034266916.1.
- H2O + N-Formyl-L-glutamate -> Formate + L-Glutamate + 2 H+ in the cytosol. N-Formyl-L-glutamate amidohydrolase (EC 3.5.1.68), no gene assigned.

Genes: WP_034276714.1, WP_034278871.1, WP_034266916.1, WP_034263562.1, WP_084316520.1, WP_051452550.1, WP_034272542.1, WP_034266676.1, WP_034269068.1, WP_051451726.1, WP_084316296.1, WP_034269277.1, WP_034277705.1, WP_034266914.1, WP_034269306.1, WP_034271577.1, WP_034269271.1, WP_034265022.1, WP_034267555.1, WP_034266918.1